# Choline metabolism in cancer - Sorex araneus (European shrew)
KEGG pathway sara05231
Organism: Sorex araneus (European shrew) (Eukaryotes > Animals > Mammals > Eulipotyphla)
The steps and any description are KEGG's general ones. This genome's genes are matched to them by orthology.
Class: Human Diseases > Cancer: overview

Abnormal choline metabolism is emerging as a metabolic hallmark that is associated with oncogenesis and tumour progression. Following transformation, oncogenic signalling via pathways such as the RAS and PI3K-AKT pathways, and transcription factors associated with oncogenesis such as hypoxia-inducible factor 1 (HIF1) mediate overexpression and activation of choline cycle enzymes, which causes increased levels of choline-containing precursors and breakdown products of membrane phospholipids. These products of choline phospholipid metabolism, such as phosphocholine (PCho), diacylglycerol (DAG) and phosphatidic acid, may function as second messengers that are essential for the mitogenic activity of growth factors, particularly in the activation of the ras-raf-1-MAPK cascade and protein kinase C pathway.

[Interactions and regulation (reference wiring, genes placed by orthology)]
- EGF group (EGF, PDGFA, PDGFB, PDGFD, PDGFC) activates EGFR/PDGFRA/PDGFRB.
- EGFR/PDGFRA/PDGFRB activates GRB2 and PIK3CB group (PIK3CB, PIK3CA, PIK3CD, PIK3R3, PIK3R1, PIK3R2).
- GRB2 activates SOS1/SOS2.
- SOS1/SOS2 activates HRAS/KRAS/NRAS.
- HRAS/KRAS/NRAS activates RAF1 and RALGDS.
- HRAS/KRAS/NRAS indirectly activates PLD1/PLD2 and PLCG1.
- RAF1 indirectly activates PLD1/PLD2 and CHKB/CHKA.
- RAF1 activates MAP2K1/MAP2K2 by phosphorylation.
- MAP2K1/MAP2K2 activates MAPK3/MAPK1/101541587 [ERK] by phosphorylation.
- MAPK3/MAPK1/101541587 [ERK] inhibits PCYT1B/PCYT1A by phosphorylation.
- MAPK3/MAPK1/101541587 [ERK] induces expression of PLA2G4E group (PLA2G4E, PLA2G4D, PLA2G4F, PLA2G4B, PLA2G4A).
- RALGDS activates MAPK10/MAPK9/MAPK8.
- RALGDS indirectly activates PLD1/PLD2 and CHKB/CHKA.
- MAPK10/MAPK9/MAPK8 inhibits PCYT1B/PCYT1A by phosphorylation.
- MAPK10/MAPK9/MAPK8 induces expression of PLA2G4E group.
- PIK3CB group activates Phosphatidylinositol-3,4,5-trisphosphate.
- PIK3CB group indirectly activates CHKB/CHKA and PLD1/PLD2.
- Phosphatidylinositol-3,4,5-trisphosphate activates PDPK1/101538779 [PDPK1].
- PDPK1/101538779 [PDPK1] activates AKT1/AKT2/AKT3.
- AKT1/AKT2/AKT3 inhibits TSC1/TSC2 by phosphorylation.
- RHEB activates MTOR.
- MTOR activates RPS6KB1/RPS6KB2 by phosphorylation.
- MTOR inhibits EIF4EBP1 by phosphorylation.
- SP1 indirectly activates SLC5A7 group (SLC5A7, SLC44A1, SLC44A5, SLC44A4, SLC44A2, SLC44A3, SLC22A2, SLC22A3, SLC22A4, SLC22A5, 101556417 [SLC5A7], 101558390 [SLC22A1]).
- HIF1A indirectly activates CHKB/CHKA.
- Phosphatidate activates RAF1, MTOR, PIP5K1C/PIP5K1A/PIP5K1B and RAC1/RAC2/RAC3.
- RAC1/RAC2/RAC3 indirectly activates WASF1/WASF2/WASF3.
- PIP5K1C/PIP5K1A/PIP5K1B indirectly activates WAS.
- FOS indirectly activates CHKB/CHKA.
- SP1 indirectly activates PLD1/PLD2.
- SP1 indirectly activates PCYT1B/PCYT1A.
- Diacylglycerol activates PRKCA/PRKCB/PRKCG.

[Genes]
- EGF (101541792): pro-epidermal growth factor [K04357]
- PDGFA (101545086): platelet-derived growth factor subunit A [K04359]
- PDGFB (101547238): platelet-derived growth factor subunit B [K17386]
- PDGFD (101543883): platelet-derived growth factor D isoform X1 [K05450]
- PDGFC (101538791): platelet-derived growth factor C [K05450]
- EGFR (101552863): epidermal growth factor receptor [K04361; EC 2.7.10.1]
- PDGFRA (101539850): platelet-derived growth factor receptor alpha [K04363; EC 2.7.10.1]
- PDGFRB (101540263): platelet-derived growth factor receptor beta [K05089; EC 2.7.10.1]
- GRB2 (101544020): growth factor receptor-bound protein 2 isoform X1 [K04364]
- SOS1 (101550972): LOW QUALITY PROTEIN: son of sevenless homolog 1 [K03099]
- SOS2 (101555769): son of sevenless homolog 2 isoform X1 [K03099]
- HRAS (101546777): GTPase HRas [K02833]
- KRAS (101557531): GTPase KRas isoform X1 [K07827]
- NRAS (101559343): GTPase NRas [K07828]
- RAF1 (101545329): RAF proto-oncogene serine/threonine-protein kinase isoform X1 [K04366; EC 2.7.11.1]
- MAP2K1 (101550720): dual specificity mitogen-activated protein kinase kinase 1 [K04368; EC 2.7.12.2]
- MAP2K2 (101555057): dual specificity mitogen-activated protein kinase kinase 2 [K04369; EC 2.7.12.2]
- MAPK3 (101559341): mitogen-activated protein kinase 3 isoform X1 [K04371; EC 2.7.11.24]
- 101541587: mitogen-activated protein kinase 1-like [K04371; EC 2.7.11.24]
- MAPK1 (101545848): mitogen-activated protein kinase 1 isoform X1 [K04371; EC 2.7.11.24]
- RALGDS (101554760): ral guanine nucleotide dissociation stimulator [K08732]
- MAPK10 (101538553): mitogen-activated protein kinase 10 isoform X1 [K04440; EC 2.7.11.24]
- MAPK9 (101556557): mitogen-activated protein kinase 9 isoform X1 [K04440; EC 2.7.11.24]
- MAPK8 (101556063): mitogen-activated protein kinase 8 isoform X1 [K04440; EC 2.7.11.24]
- PLA2G4E (101557523): cytosolic phospholipase A2 epsilon [K16342; EC 3.1.1.4]
- PLA2G4D (101555471): cytosolic phospholipase A2 delta [K16342; EC 3.1.1.4]
- PLA2G4F (101555733): cytosolic phospholipase A2 zeta [K16342; EC 3.1.1.4]
- PLA2G4B (101555205): cytosolic phospholipase A2 beta [K16342; EC 3.1.1.4]
- PLA2G4A (101543498): cytosolic phospholipase A2 [K16342; EC 3.1.1.4]
- PIK3CB (101542917): phosphatidylinositol 4,5-bisphosphate 3-kinase catalytic subunit beta isoform isoform X1 [K00922; EC 2.7.1.153]
- PIK3CA (101556597): phosphatidylinositol 4,5-bisphosphate 3-kinase catalytic subunit alpha isoform [K00922; EC 2.7.1.153]
- PIK3CD (101548304): phosphatidylinositol 4,5-bisphosphate 3-kinase catalytic subunit delta isoform [K00922; EC 2.7.1.153]
- PIK3R3 (101547106): phosphatidylinositol 3-kinase regulatory subunit gamma isoform X1 [K02649]
- PIK3R1 (101541868): phosphatidylinositol 3-kinase regulatory subunit alpha isoform X1 [K02649]
- PIK3R2 (101540938): phosphatidylinositol 3-kinase regulatory subunit beta [K02649]
- PDPK1 (101540891): 3-phosphoinositide-dependent protein kinase 1 [K06276; EC 2.7.11.1]
- 101538779: 3-phosphoinositide-dependent protein kinase 1-like [K06276; EC 2.7.11.1]
- AKT1 (101543096): RAC-alpha serine/threonine-protein kinase isoform X1 [K04456; EC 2.7.11.1]
- AKT2 (101559009): RAC-beta serine/threonine-protein kinase isoform X2 [K04456; EC 2.7.11.1]
- AKT3 (101543371): RAC-gamma serine/threonine-protein kinase isoform X1 [K04456; EC 2.7.11.1]
- TSC1 (101554144): hamartin isoform X1 [K07206]
- TSC2 (101543551): tuberin isoform X1 [K07207]
- RHEB (101549145): GTP-binding protein Rheb [K07208]
- MTOR (101554656): LOW QUALITY PROTEIN: serine/threonine-protein kinase mTOR [K07203; EC 2.7.11.1]
- RPS6KB1 (101553684): ribosomal protein S6 kinase beta-1 isoform X1 [K04688; EC 2.7.11.1]
- RPS6KB2 (101550456): ribosomal protein S6 kinase beta-2 [K04688; EC 2.7.11.1]
- EIF4EBP1 (101546455): eukaryotic translation initiation factor 4E-binding protein 1 [K07205]
- PIP5K1C (101542963): phosphatidylinositol 4-phosphate 5-kinase type-1 gamma [K00889; EC 2.7.1.68]
- PIP5K1A (101546238): phosphatidylinositol 4-phosphate 5-kinase type-1 alpha [K00889; EC 2.7.1.68]
- PIP5K1B (101545446): phosphatidylinositol 4-phosphate 5-kinase type-1 beta [K00889; EC 2.7.1.68]
- WAS (101552109): wiskott-Aldrich syndrome protein [K05747]
- RAC1 (101557373): ras-related C3 botulinum toxin substrate 1 [K04392]
- RAC2 (101555118): ras-related C3 botulinum toxin substrate 2 [K07860]
- RAC3 (101553997): ras-related C3 botulinum toxin substrate 3 [K07861]
- WASF1 (101559390): wiskott-Aldrich syndrome protein family member 1 [K05753]
- WASF2 (101538780): wiskott-Aldrich syndrome protein family member 2 isoform X1 [K05748]
- WASF3 (101540458): wiskott-Aldrich syndrome protein family member 3 isoform X1 [K06083]
- SP1 (101550205): transcription factor Sp1 isoform X1 [K04684]
- PLD1 (101538228): phospholipase D1 isoform X1 [K01115; EC 3.1.4.4]
- PLD2 (101550489): phospholipase D2 isoform X1 [K01115; EC 3.1.4.4]
- SLC5A7 (101550421): high affinity choline transporter 1 [K14387]
- 101556417: high-affinity choline transporter 1-like [K14387]
- SLC44A1 (101543854): choline transporter-like protein 1 isoform X1 [K06515]
- SLC44A5 (101557229): choline transporter-like protein 5 [K15377]
- SLC44A4 (101541220): choline transporter-like protein 4 isoform X1 [K15377]
- SLC44A2 (101542167): choline transporter-like protein 2 isoform X2 [K15377]
- SLC44A3 (101548602): choline transporter-like protein 3 [K15282]
- 101558390: solute carrier family 22 member 1 [K08198]
- SLC22A2 (101551973): solute carrier family 22 member 2 [K08199]
- SLC22A3 (101558119): solute carrier family 22 member 3 [K08200]
- SLC22A4 (101538263): solute carrier family 22 member 4 [K08202]
- SLC22A5 (101538535): solute carrier family 22 member 5 [K08202]
- CHKB (101548231): choline/ethanolamine kinase [K14156; EC 2.7.1.32, 2.7.1.82]
- CHKA (101555052): choline kinase alpha [K14156; EC 2.7.1.32, 2.7.1.82]
- HIF1A (101538909): hypoxia-inducible factor 1-alpha isoform X1 [K08268]
- FOS (101545059): proto-oncogene c-Fos isoform X1 [K04379]
- PCYT1B (101539002): choline-phosphate cytidylyltransferase B [K00968; EC 2.7.7.15]
- PCYT1A (101537502): choline-phosphate cytidylyltransferase A [K00968; EC 2.7.7.15]
- CHPT1 (101553135): cholinephosphotransferase 1 [K00994; EC 2.7.8.2]
- PLCG1 (101545860): 1-phosphatidylinositol 4,5-bisphosphate phosphodiesterase gamma-1 isoform X2 [K01116; EC 3.1.4.11]
- PLPP1 (101550415): lipid phosphate phosphohydrolase 1 isoform X2 [K01080; EC 3.1.3.4, 3.1.3.113, 3.1.3.114, 3.1.3.115]
- PLPP2 (101549487): lipid phosphate phosphohydrolase 2 [K01080; EC 3.1.3.4, 3.1.3.113, 3.1.3.114, 3.1.3.115]
- PLPP3 (101537287): lipid phosphate phosphohydrolase 3 [K01080; EC 3.1.3.4, 3.1.3.113, 3.1.3.114, 3.1.3.115]
- DGKG (101541849): diacylglycerol kinase gamma isoform X1 [K00901; EC 2.7.1.107]
- DGKE (101540118): diacylglycerol kinase epsilon [K00901; EC 2.7.1.107]
- DGKH (101548111): diacylglycerol kinase eta isoform X1 [K00901; EC 2.7.1.107]
- DGKD (101552903): diacylglycerol kinase delta [K00901; EC 2.7.1.107]
- DGKQ (101547805): diacylglycerol kinase theta [K00901; EC 2.7.1.107]
- DGKK (101558054): diacylglycerol kinase kappa [K00901; EC 2.7.1.107]
- DGKI (101553339): diacylglycerol kinase iota [K00901; EC 2.7.1.107]
- DGKA (101543265): diacylglycerol kinase alpha [K00901; EC 2.7.1.107]
- DGKB (101548362): diacylglycerol kinase beta [K00901; EC 2.7.1.107]
- DGKZ (101543251): diacylglycerol kinase zeta isoform X1 [K00901; EC 2.7.1.107]
- PRKCA (101551961): protein kinase C alpha type [K02677; EC 2.7.11.13]
- PRKCB (101547658): protein kinase C beta type isoform X2 [K19662; EC 2.7.11.13]
- PRKCG (101539279): protein kinase C gamma type isoform X1 [K19663; EC 2.7.11.13]
- LYPLA1 (101549789): acyl-protein thioesterase 1 [K06128; EC 3.1.1.5]
- GPCPD1 (101549384): glycerophosphocholine phosphodiesterase GPCPD1 [K18695; EC 3.1.4.2]

[Compounds on the reference map, across all species]
sn-Glycerol 3-phosphate; Choline; Phosphatidylcholine; Fatty acid; Diacylglycerol; CDP-choline; Phosphatidate; Choline phosphate; sn-Glycero-3-phosphocholine; 1-Acyl-sn-glycero-3-phosphocholine; Phosphatidylinositol-3,4,5-trisphosphate

[Related pathways]
- Glycerophospholipid metabolism; MAPK signaling pathway; mTOR signaling pathway; PI3K-Akt signaling pathway; Regulation of actin cytoskeleton
